RNA biosynthesis > organelle machinery > RNA polymerase activities > plastid-encoded RNA polymerase (PEP) complex > regulatory co-factor components > component TAC15
Fragaria vesca, MapMan bin assignment (PLAZA 5.0)

Identifier: 15.6.1.2.3.5
Parent bin: RNA biosynthesis > organelle machinery > RNA polymerase activities > plastid-encoded RNA polymerase (PEP) complex > regulatory co-factor components

Genes assigned to this bin (1):
- FvH4_7g32910
